AGORA2 Enterococcus faecalis ERR1203931: Glyoxylate and dicarboxylate metabolism
Organism: Enterococcus faecalis ERR1203931
3 reactions and 2 genes.

reaction | equation | compartment | EC | gene rule | PMID
Phosphoglycolate Phosphatase | 2-phosphonatoglycolate(3-) + Water -> glycolate + hydrogenphosphate | cytosol | 3.1.3.18 | ERR1203931.contigs.RAST.CDS.180 | -
tartronate semialdehyde reductase irreversible | 2-Hydroxy-3-oxopropanoate + proton + Nicotinamide adenine dinucleotide - reduced -> D-glycerate + Nicotinamide adenine dinucleotide | cytosol | - | ERR1203931.contigs.RAST.CDS.435 | -
tartronate semialdehyde reductase, NADP | 2-Hydroxy-3-oxopropanoate + proton + Nicotinamide adenine dinucleotide phosphate - reduced <-> D-glycerate + Nicotinamide adenine dinucleotide phosphate | cytosol | 1.1.1.60 | ERR1203931.contigs.RAST.CDS.435 | -